Pathway: Ubiquinone and other terpenoid-quinone biosynthesis - Streptomyces rapamycinicus
KEGG pathway src00130
Organism: Streptomyces rapamycinicus (Prokaryotes > Bacteria > Actinomycetota > Streptomyces)
The steps and any description are KEGG's general ones. This genome's genes are matched to them by orthology.
Class: Metabolism > Metabolism of cofactors and vitamins

Ubiquinone (UQ), also called coenzyme Q, and plastoquinone (PQ) are electron carriers in oxidative phosphorylation and photosynthesis, respectively. The quinoid nucleus of ubiquinone is derived from the shikimate pathway; 4-hydroxybenzoate is directly formed from chorismate in bacteria, while it can be formed from either chorismate or tyrosine in yeast. The following biosynthesis of terpenoid moiety involves reactions of prenylation, decarboxylation, and three hydroxylations alternating with three methylations. The order of these reactions are somewhat different between bacteria and yeast. Phylloquinone (vitamin K1), menaquinone (vitamin K2), and tocopherol (vitamin E) are fat-soluble vitamins. Phylloquinone is a compound present in all photosynthetic plants serving as a cofactor for photosystem I-mediated electron transport. Menaquinone is an obligatory component of the electron-transfer pathway in bacteria.

## Menaquinone biosynthesis, futalosine pathway (module M00930, complete in this genome)
1) Chorismate => 3-[(1-Carboxyvinyl)oxy]benzoate. Chorismate <=> 3-[(1-Carboxyvinyl)oxy]benzoate + H2O (R10666, EC 4.2.1.151). Catalysed by chorismate dehydratase: M271_22160.
2) 3-[(1-Carboxyvinyl)oxy]benzoate => 6-Amino-6-deoxyfutalosine. S-Adenosyl-L-methionine + 3-[(1-Carboxyvinyl)oxy]benzoate + H2O <=> 6-Amino-6-deoxyfutalosine + L-Methionine + HCO3- (R10667, EC 2.5.1.120). Catalysed by aminodeoxyfutalosine synthase: M271_22260.
3) 6-Amino-6-deoxyfutalosine => Futalosine. 6-Amino-6-deoxyfutalosine + H2O <=> Futalosine + Ammonia (R10695, EC 3.5.4.40). Catalysed by aminodeoxyfutalosine deaminase: M271_15600.
4) Futalosine => Dehypoxanthine futalosine. Futalosine + H2O <=> Dehypoxanthine futalosine + Hypoxanthine (R08587, EC 3.2.2.26). Catalysed by futalosine hydrolase: M271_28000.
5) Dehypoxanthine futalosine => Cyclic dehypoxanthine futalosine. Dehypoxanthine futalosine + S-Adenosyl-L-methionine <=> Cyclic dehypoxanthine futalosine + 5'-Deoxyadenosine + L-Methionine (R08588, EC 1.21.98.1). Catalysed by cyclic dehypoxanthinyl futalosine synthase: M271_22155.
6) Cyclic dehypoxanthine futalosine => 1,4-Dihydroxy-6-naphthoate. Cyclic dehypoxanthine futalosine <=> 1,4-Dihydroxy-6-naphthoate + Glycerone (R08589, EC 4.1.99.29). Catalysed by 5,8-dihydroxy-2-naphthoate synthase: M271_27995.

## Ubiquinone biosynthesis, prokaryotes, chorismate (+ polyprenyl-PP) => ubiquinol (module M00117, partly present)
1) Chorismate <=> 4-Hydroxybenzoate. 4-Hydroxybenzoate + Pyruvate <=> Chorismate (R01302, EC 4.1.3.40). Catalysed by chorismate lyase / 3-hydroxybenzoate synthase: M271_50105.
2) 4-Hydroxybenzoate + all-trans-Polyprenyl diphosphate => 4-Hydroxy-3-polyprenylbenzoate. all-trans-Polyprenyl diphosphate + 4-Hydroxybenzoate <=> 4-Hydroxy-3-polyprenylbenzoate + Diphosphate (R05000, EC 2.5.1.39). Catalysed by 4-hydroxybenzoate polyprenyltransferase: ubiA (M271_22280).
3) 4-Hydroxy-3-polyprenylbenzoate => 2-Polyprenylphenol. 2-Polyprenylphenol + CO2 <=> 4-Hydroxy-3-polyprenylbenzoate (R04985, EC 4.1.1.98). Catalysed by 4-hydroxy-3-polyprenylbenzoate decarboxylase: M271_22285; flavin prenyltransferase: M271_22275, M271_47640.
4) 2-Polyprenylphenol => 2-Polyprenyl-6-hydroxyphenol. Reaction R08768. No gene is listed for this step.
5) 2-Polyprenyl-6-hydroxyphenol => 2-Polyprenyl-6-methoxyphenol. 2-Polyprenyl-6-hydroxyphenol + S-Adenosyl-L-methionine <=> 2-Polyprenyl-6-methoxyphenol + S-Adenosyl-L-homocysteine (R08769, EC 2.1.1.222). Catalysed by 2-polyprenyl-6-hydroxyphenyl methylase / 3-demethylubiquinone-9 3-methyltransferase: M271_07350.
6) 2-Polyprenyl-6-methoxyphenol => 2-Methoxy-6-all-trans-polyprenyl-1,4-benzoquinol. Reaction R12658. No gene is listed for this step.
7) 2-Methoxy-6-all-trans-polyprenyl-1,4-benzoquinol => 5-Methoxy-2-methyl-3-(all-trans-polyprenyl)benzene-1,4-diol. S-Adenosyl-L-methionine + 2-Methoxy-6-all-trans-polyprenyl-1,4-benzoquinol <=> S-Adenosyl-L-homocysteine + 5-Methoxy-2-methyl-3-(all-trans-polyprenyl)benzene-1,4-diol (R09737, EC 2.1.1.201). Catalysed by demethylmenaquinone methyltransferase / 2-methoxy-6-polyprenyl-1,4-benzoquinol methylase: M271_22145.
8) 5-Methoxy-2-methyl-3-(all-trans-polyprenyl)benzene-1,4-diol => 3-Demethylubiquinol. Reaction R12067. No gene is listed for this step.
9) 3-Demethylubiquinol => Ubiquinol. S-Adenosyl-L-methionine + 3-Demethylubiquinol <=> S-Adenosyl-L-homocysteine + Ubiquinol (R12657, EC 2.1.1.64). Catalysed by 2-polyprenyl-6-hydroxyphenyl methylase / 3-demethylubiquinone-9 3-methyltransferase: M271_07350.

## Further reactions
Chorismate <=> Isochorismate (R01717, EC 5.4.4.2). Catalysed by isochorismate synthase: M271_03660.
Isochorismate => 2-Succinyl-5-enolpyruvyl-6-hydroxy-3-cyclohexene-1-carboxylate. Isochorismate + 2-Oxoglutarate <=> 2-Succinyl-5-enolpyruvyl-6-hydroxy-3-cyclohexene-1-carboxylate + CO2 (R08165, EC 2.2.1.9). Catalysed by 2-succinyl-5-enolpyruvyl-6-hydroxy-3-cyclohexene-1-carboxylate synthase: M271_03650.
(1R,6R)-6-Hydroxy-2-succinylcyclohexa-2,4-diene-1-carboxylate => 2-Succinylbenzoate. 2-Succinylbenzoate + H2O <=> (1R,6R)-6-Hydroxy-2-succinylcyclohexa-2,4-diene-1-carboxylate (R04031, EC 4.2.1.113). Catalysed by o-succinylbenzoate synthase: M271_03635, M271_46760.
Demethylmenaquinol => Menaquinol. Demethylmenaquinol + S-Adenosyl-L-methionine <=> Menaquinol + S-Adenosyl-L-homocysteine (R09736, EC 2.1.1.163). Catalysed by demethylmenaquinone methyltransferase / 2-methoxy-6-polyprenyl-1,4-benzoquinol methylase: M271_22145.
Phylloquinone => Phylloquinol. Phylloquinone + NADH + H+ <=> Phylloquinol + NAD+ (R03816, EC 1.6.5.2). Catalysed by NAD(P)H dehydrogenase (quinone): M271_22870; NAD(P)H dehydrogenase (quinone): M271_01935, M271_02975, M271_49545; NAD(P)H dehydrogenase (quinone): M271_11740, M271_13310, M271_22000.
Menaquinone => Menaquinol. Menaquinone + H+ + NADH <=> Menaquinol + NAD+ (R02964, EC 1.6.5.2). Catalysed by NAD(P)H dehydrogenase (quinone): M271_22870; NAD(P)H dehydrogenase (quinone): M271_01935, M271_02975, M271_49545; NAD(P)H dehydrogenase (quinone): M271_11740, M271_13310, M271_22000.
3-(4-Hydroxyphenyl)pyruvate => Homogentisate. 3-(4-Hydroxyphenyl)pyruvate + Oxygen <=> Homogentisate + CO2 (R02521, EC 1.13.11.27). Catalysed by 4-hydroxyphenylpyruvate dioxygenase: M271_30210.
2-Polyprenyl-6-methoxy-1,4-benzoquinone + S-Adenosyl-L-methionine <=> 2-Polyprenyl-3-methyl-6-methoxy-1,4-benzoquinone + S-Adenosyl-L-homocysteine (R08774). Catalysed by demethylmenaquinone methyltransferase / 2-methoxy-6-polyprenyl-1,4-benzoquinol methylase: M271_22145.

## Modules complete in this genome
Menaquinone biosynthesis, futalosine pathway (M00930)
